CMP-3-deoxy-D-manno-octulosonate biosynthesis in Pelagicoccus albus

Class: Nucleotide-sugar biosynthesis. Proteins placed by automatic annotation (unreviewed entries).

Sub-pathway: CMP-3-deoxy-D-manno-octulosonate from 3-deoxy-D-manno-octulosonate and CTP
Step 1 of 1: 3-deoxy-manno-octulosonate cytidylyltransferase (EC 2.7.7.38). Genes: kdsB (H5P27_18210, A0A7X1B954)
  3-deoxy-alpha-D-manno-oct-2-ulosonate + CTP = CMP-3-deoxy-beta-D-manno-octulosonate + diphosphate [RHEA:23448]
